Purine nucleoside salvage in Lentinus brumalis

Class: Purine metabolism. Proteins placed by automatic annotation (unreviewed entries).

Other members. Genes: OH76DRAFT_1458972 (A0A371CNW2)
